Organism: Pukyongiella litopenaei. Proteins placed by automatic annotation (unreviewed entries).

Sub-pathway: L-alanine and anthranilate from L-kynurenine
Step 1 of 1: kynureninase (EC 3.7.1.3). Genes: kynU (C6Y53_13865, A0A2S0MSF7)
  3-hydroxy-L-kynurenine + H2O = 3-hydroxyanthranilate + L-alanine + H(+) [RHEA:25143]
  L-kynurenine + H2O = anthranilate + L-alanine + H(+) [RHEA:16813]

Pathway: L-kynurenine degradation (amino-acid degradation) in Pukyongiella litopenaei.
